Pentose phosphate pathway in Sunxiuqinia dokdonensis

Class: Carbohydrate degradation. Proteins placed by automatic annotation (unreviewed entries).

Sub-pathway: D-ribulose 5-phosphate from D-glucose 6-phosphate (oxidative stage)
Step 1 of 3: glucose-6-phosphate dehydrogenase (NADP(+)) (EC 1.1.1.49); glucose-6-phosphate dehydrogenase [NAD(P)(+)] (EC 1.1.1.363). Genes: zwf (NC99_31750, A0A0L8V6F5)
  D-glucose 6-phosphate + NADP(+) = 6-phospho-D-glucono-1,5-lactone + NADPH + H(+) [RHEA:15841]
Step 2 of 3: 6-phosphogluconolactonase (EC 3.1.1.31). Genes: pgl (NC99_31740, A0A0L8V6N5)
  6-phospho-D-glucono-1,5-lactone + H2O = 6-phospho-D-gluconate + H(+) [RHEA:12556]
Step 3 of 3: phosphogluconate dehydrogenase (NADP(+)-dependent, decarboxylating) (EC 1.1.1.44). Genes: NC99_07370 (A0A0L8VD95)
  6-phospho-D-gluconate + NADP(+) = D-ribulose 5-phosphate + CO2 + NADPH [RHEA:10116]
